EMBL GEMs Agrobacterium vitis S4: Nucleotides and nucleic acids
Organism: Agrobacterium vitis S4
6 reactions and 6 genes.
The model file names no subsystems; reactions are grouped by the subsystem or pathway that their identifiers have in BiGG, VMH, KEGG or MetaCyc, so a group may be only a fragment of its pathway.

1. 3  nucleotidase  3  AMP (3NUCLE1), EC 3.1.3.6
   H2O + 3'-AMP => Adenosine + Phosphate  (cytosol)
   Genes: WP_015916202.1

2. 3  nucleotidase  3  UMP (3NUCLE2), EC 3.1.3.6
   H2O + 3'-UMP => Phosphate + Uridine  (cytosol)
   Genes: WP_015916202.1

3. 3  nucleotidase  3  cMP (3NUCLE3), EC 3.1.3.6
   H2O + 3'-cmp => Cytidine + Phosphate  (cytosol)
   Genes: WP_015916202.1

4. 3  nucleotidase  guanosine 3  phosphate (3NUCLE4), EC 3.1.3.6
   H2O + 3'-GMP => Guanosine + Phosphate  (cytosol)
   Genes: WP_015916202.1

5. Phosphoribosylformylglycinamidine synthase (PRFGS_1), EC 6.3.5.3
   ATP + N2-Formyl-N1-(5-phospho-D-ribosyl)glycinamide + L-Glutamine + H2O => ADP + 2-(Formamido)-N1-(5-phospho-D-ribosyl)acetamidine + L-Glutamate + 2 H+ + Phosphate  (cytosol)
   Genes: WP_015915786.1 and WP_015915787.1 and WP_015915813.1

6. Uricase (URIC), EC 1.7.3.3
   2 H2O + O2 + Urate => Allantoin + CO2 + Hydrogen peroxide  (cytosol)
   Genes: WP_015916812.1 or WP_015916818.1